Phosphatidylglycerol biosynthesis in Caballeronia calidae

Class: Phospholipid metabolism. Proteins placed by automatic annotation (unreviewed entries).

Sub-pathway: phosphatidylglycerol from CDP-diacylglycerol
Step 2 of 2: phosphatidylglycerophosphatase (EC 3.1.3.27). Genes: AWB78_02930 (A0A158BPP6)
  a 1,2-diacyl-sn-glycero-3-phospho-(1'-sn-glycero-3'-phosphate) + H2O = a 1,2-diacyl-sn-glycero-3-phospho-(1'-sn-glycerol) + phosphate [RHEA:33751]
